Pathway: D-Amino acid metabolism - Serratia grimesii
KEGG pathway sgri00470
Organism: Serratia grimesii (Prokaryotes > Bacteria > Enterobacteria > Serratia)
The steps and any description are KEGG's general ones. This genome's genes are matched to them by orthology.
Only part of this genome's gene assignments is listed here.
Class: Metabolism > Metabolism of other amino acids

## Hydroxyproline degradation, trans-4-hydroxy-L-proline => 2-oxoglutarate (module M00948, partly present)
Step 1: Hydroxyproline <=> cis-4-Hydroxy-D-proline (R03296, EC 5.1.1.8). Catalysed by 4-hydroxyproline epimerase: SGBXF1_01845.
Step 2: cis-4-Hydroxy-D-proline => 1-Pyrroline-4-hydroxy-2-carboxylate. cis-4-Hydroxy-D-proline + Acceptor <=> 1-Pyrroline-4-hydroxy-2-carboxylate + Reduced acceptor (R11428, EC 1.5.99.-). Catalysed by D-hydroxyproline dehydrogenase subunit beta: hcnC (SGBXF1_01846); D-hydroxyproline dehydrogenase subunit alpha: hcnB (SGBXF1_01848); D-hydroxyproline dehydrogenase subunit gamma: hcnA (SGBXF1_01847).
Step 3: 1-Pyrroline-4-hydroxy-2-carboxylate => 2,5-Dioxopentanoate. 1-Pyrroline-4-hydroxy-2-carboxylate + H2O <=> 2,5-Dioxopentanoate + Ammonia (R02280, EC 3.5.4.22). Catalysed by 1-pyrroline-4-hydroxy-2-carboxylate deaminase: dapA_1 (SGBXF1_01843).
Step 4: 2,5-Dioxopentanoate => 2-Oxoglutarate. Reaction R00264.

## Further reactions
  L-Alanine <=> D-Alanine (R00401, EC 5.1.1.1). Catalysed by alanine racemase: dadX (SGBXF1_02792), alr (SGBXF1_04395).
  D-Alanine => D-Alanyl-D-alanine. ATP + 2 D-Alanine <=> ADP + Orthophosphate + D-Alanyl-D-alanine (R01150, EC 6.3.2.4). Catalysed by D-alanine-D-alanine ligase: ddl (SGBXF1_00696), ddlA (SGBXF1_01317).
  D-Glutamine => D-Glutamate. D-Glutamine + H2O <=> D-Glutamate + Ammonia (R01579, EC 3.5.1.2). Catalysed by glutaminase: glsA2 (SGBXF1_04133).
  D-Glutamate => UDP-N-acetylmuramoyl-L-alanyl-D-glutamate. ATP + UDP-N-acetylmuramoyl-L-alanine + D-Glutamate <=> ADP + Orthophosphate + UDP-N-acetylmuramoyl-L-alanyl-D-glutamate (R02783, EC 6.3.2.9). Catalysed by UDP-N-acetylmuramoylalanine--D-glutamate ligase: murD (SGBXF1_00692).
  N-Acetyl-D-glutamate <=> N-Acetyl-L-glutamate (R13097, EC 5.1.1.25). Catalysed by L-Ala-D/L-Glu epimerase / N-acetyl-D-glutamate racemase: ycjG (SGBXF1_02662).
  L-Glutamate <=> D-Glutamate (R00260, EC 5.1.1.3). Catalysed by glutamate racemase: murI (SGBXF1_04675).
  D-Serine <=> Pyruvate. D-Serine <=> Pyruvate + Ammonia (R00221, EC 4.3.1.18). Catalysed by D-serine dehydratase: dsdA (SGBXF1_02529).
  D-Phenylalanine => Phenylpyruvate. D-Phenylalanine + H2O + Quinone <=> Phenylpyruvate + Ammonia + Hydroquinone (R01374, EC 1.4.5.1). Catalysed by D-amino-acid dehydrogenase: dadA (SGBXF1_02793).
  D-Cysteine => Pyruvate. D-Cysteine + H2O <=> Hydrogen sulfide + Ammonia + Pyruvate (R01874, EC 4.4.1.15). Catalysed by D-cysteine desulfhydrase: dcyD (SGBXF1_02968).
  LL-2,6-Diaminoheptanedioate <=> meso-2,6-Diaminoheptanedioate (R02735, EC 5.1.1.7). Catalysed by diaminopimelate epimerase: dapF (SGBXF1_00197).
  meso-2,6-Diaminoheptanedioate => L-Lysine. meso-2,6-Diaminoheptanedioate <=> L-Lysine + CO2 (R00451, EC 4.1.1.20). Catalysed by diaminopimelate decarboxylase: lysA (SGBXF1_03949).
